L-valine biosynthesis in Prauserella flavalba

Class: Amino-acid biosynthesis. Proteins placed by automatic annotation (unreviewed entries).

Sub-pathway: L-valine from pyruvate
Step 1 of 4: acetolactate synthase (EC 2.2.1.6). Genes: BA062_28370 (A0A318LDK9), BA062_28375 (A0A318LDS0)
  2 pyruvate + H(+) = (2S)-2-acetolactate + CO2 [RHEA:25249]
Step 2 of 4: ketol-acid reductoisomerase (NADP(+)) (EC 1.1.1.86); ketol-acid reductoisomerase [NAD(P)(+)] (EC 1.1.1.383). Genes: ilvC (BA062_28380, A0A318LHF8)
  (2R)-2,3-dihydroxy-3-methylbutanoate + NADP(+) = (2S)-2-acetolactate + NADPH + H(+) [RHEA:22068]
  (2R,3R)-2,3-dihydroxy-3-methylpentanoate + NADP(+) = (S)-2-ethyl-2-hydroxy-3-oxobutanoate + NADPH + H(+) [RHEA:13493]
Step 3 of 4: dihydroxy-acid dehydratase (EC 4.2.1.9). Genes: ilvD (BA062_28360, A0A318LGI1), ilvD (BA062_28040, A0A318LH90)
  (2R)-2,3-dihydroxy-3-methylbutanoate = 3-methyl-2-oxobutanoate + H2O [RHEA:24809]
  (2R,3R)-2,3-dihydroxy-3-methylpentanoate = (S)-3-methyl-2-oxopentanoate + H2O [RHEA:27694]
Step 4 of 4: branched-chain-amino-acid transaminase (EC 2.6.1.42). Genes: BA062_29540 (A0A318LEZ6)
  L-leucine + 2-oxoglutarate = 4-methyl-2-oxopentanoate + L-glutamate [RHEA:18321]
  L-valine + 2-oxoglutarate = 3-methyl-2-oxobutanoate + L-glutamate [RHEA:24813]
  L-isoleucine + 2-oxoglutarate = (S)-3-methyl-2-oxopentanoate + L-glutamate [RHEA:24801]
